# Mismatch repair - Qipengyuania soli
KEGG pathway qso03430
Organism: Qipengyuania soli (Prokaryotes > Bacteria > Alphaproteobacteria > Qipengyuania)
Projected from a reference pathway through KEGG orthologs, so not all of it need apply to this organism.
Class: Genetic Information Processing > Replication and repair

Genes
- mutS (IRL76_11830): DNA mismatch repair protein MutS [K03555]
- mutL (IRL76_05250): DNA mismatch repair endonuclease MutL [K03572]
- IRL76_07160: UvrD-helicase domain-containing protein [K03657; EC 5.6.2.4]
- IRL76_13085: exodeoxyribonuclease VII large subunit [K03601; EC 3.1.11.6]
- IRL76_04980: exodeoxyribonuclease VII small subunit [K03602; EC 3.1.11.6]
- recJ (IRL76_04840): single-stranded-DNA-specific exonuclease RecJ [K07462; EC 3.1.-.-]
- ssb (IRL76_09940): single-stranded DNA-binding protein [K03111]
- IRL76_10040: single-stranded DNA-binding protein [K03111]
- dnaE (IRL76_06435): DNA polymerase III subunit alpha [K02337; EC 2.7.7.7]
- IRL76_06790: DNA polymerase III subunit beta [K02338; EC 2.7.7.7]
- IRL76_03715: DNA polymerase III subunit gamma/tau [K02343; EC 2.7.7.7]
- IRL76_13535: DNA polymerase III subunit delta [K02340; EC 2.7.7.7]
- IRL76_05710: AAA family ATPase [K02341; EC 2.7.7.7]
- dnaQ (IRL76_12835): DNA polymerase III subunit epsilon [K02342; EC 2.7.7.7]
- IRL76_08695: DNA polymerase III subunit chi [K02339; EC 2.7.7.7]
- ligA (IRL76_06650): NAD-dependent DNA ligase LigA [K01972; EC 6.5.1.2]
- IRL76_06715: DNA adenine methylase [K06223; EC 2.1.1.72]
